Upstream protein: Hunk
Organism: Mus musculus (translated from human by orthology)
Modification: phosphorylation
Evidence: text mining, prediction, high-throughput screens or automatic expansion of pathway diagrams; not curated as such by hand; the effect may be indirect
Protein name: Hormonally up-regulated neu tumor-associated kinase

Proteins and sites reported downstream:
1. Egfr: Thr680 [REACH, Sparser; PMID 31597954, 32676513]